Fatty acid metabolism in Clunio marinus

Class: Lipid metabolism. Proteins placed by automatic annotation (unreviewed entries).

Other members. Genes: CLUMA_CG014214 (A0A1J1ISL8)
